A KEGG organism pathway
Organism: Aminobacter aminovorans (Prokaryotes > Bacteria > Alphaproteobacteria > Aminobacter)
Projected from a reference pathway through KEGG orthologs, so not all of it need apply to this organism.

## Reaction sequence 1
1) Acetyl-CoA <=> Acetyl phosphate. Acetyl-CoA + Orthophosphate <=> CoA + Acetyl phosphate (R00230, EC 2.3.1.8). Catalysed by phosphate acetyltransferase: AA2016_5609.
2) Acetyl phosphate <=> Acetate. ATP + Acetate <=> ADP + Acetyl phosphate (R00315, EC 2.7.2.1). Catalysed by acetate kinase: AA2016_3251.

## Reaction sequence 2 (genes listed for only part of it)
1) Acetyl-CoA => Pyruvate. 2 Reduced ferredoxin + Acetyl-CoA + CO2 + 2 H+ <=> 2 Oxidized ferredoxin + Pyruvate + CoA (R01196, EC 1.2.7.11). Catalysed by 2-oxoglutarate/2-oxoacid ferredoxin oxidoreductase subunit alpha: AA2016_5897; 2-oxoglutarate/2-oxoacid ferredoxin oxidoreductase subunit beta: AA2016_5896.
2) Pyruvate => Phosphoenolpyruvate. ATP + Pyruvate + Orthophosphate <=> AMP + Phosphoenolpyruvate + Diphosphate (R00206, EC 2.7.9.1). Catalysed by pyruvate, orthophosphate dikinase: AA2016_4773.
3) Phosphoenolpyruvate => Oxaloacetate. Orthophosphate + Oxaloacetate <=> H2O + Phosphoenolpyruvate + CO2 (R00345, EC 4.1.1.31). Catalysed by phosphoenolpyruvate carboxylase: AA2016_5813.
Alternative to steps 2-3: Pyruvate => Oxaloacetate. ATP + Pyruvate + HCO3- <=> ADP + Orthophosphate + Oxaloacetate (R00344, EC 6.4.1.1). Catalysed by pyruvate carboxylase: AA2016_1335.
4) Oxaloacetate => (S)-Malate. (S)-Malate + NAD+ <=> Oxaloacetate + NADH + H+ (R00342, EC 1.1.1.37). Catalysed by malate dehydrogenase: AA2016_0967.
5) (S)-Malate <=> Fumarate. (S)-Malate <=> Fumarate + H2O (R01082, EC 4.2.1.2). Catalysed by fumarate hydratase, class II: AA2016_4224.
6) Fumarate <=> Succinate. Quinone + Succinate <=> Hydroquinone + Fumarate (R02164, EC 1.3.5.1). Catalysed by succinate dehydrogenase flavoprotein subunit: AA2016_1003; succinate dehydrogenase iron-sulfur subunit: AA2016_1006; succinate dehydrogenase cytochrome b subunit: AA2016_1001; succinate dehydrogenase membrane anchor subunit: AA2016_1002.
7) Succinate => Succinyl-CoA. ATP + Succinate + CoA <=> ADP + Orthophosphate + Succinyl-CoA (R00405, EC 6.2.1.5). Catalysed by succinyl-CoA synthetase alpha subunit: AA2016_0969; succinyl-CoA synthetase beta subunit: AA2016_0968.
8) Succinyl-CoA => 2-Oxoglutarate. 2 Reduced ferredoxin + Succinyl-CoA + CO2 + 2 H+ <=> 2 Oxidized ferredoxin + 2-Oxoglutarate + CoA (R01197, EC 1.2.7.11, 1.2.7.3). Catalysed by 2-oxoglutarate/2-oxoacid ferredoxin oxidoreductase subunit alpha: AA2016_5897; 2-oxoglutarate/2-oxoacid ferredoxin oxidoreductase subunit beta: AA2016_5896; 2-oxoglutarate ferredoxin oxidoreductase subunit delta: AA2016_5898; 2-oxoglutarate ferredoxin oxidoreductase subunit gamma: AA2016_5899.
9) 2-Oxoglutarate => Isocitrate. Isocitrate + NADP+ <=> 2-Oxoglutarate + CO2 + NADPH + H+ (R00267, EC 1.1.1.42). Catalysed by isocitrate dehydrogenase: AA2016_3925.
10) Isocitrate => cis-Aconitate. Isocitrate <=> cis-Aconitate + H2O (R01900, EC 4.2.1.3). Catalysed by aconitate hydratase: AA2016_0965.
11) cis-Aconitate => Citrate. Citrate <=> cis-Aconitate + H2O (R01325, EC 4.2.1.3). Catalysed by aconitate hydratase: AA2016_0965.
12) Citrate => (3S)-Citryl-CoA. Reaction R01322. No gene is listed for this step.
13) (3S)-Citryl-CoA => Oxaloacetate + Acetyl-CoA. Reaction R00354. No gene is listed for this step.

## Further reactions
Acetyl-CoA => Malonyl-CoA. ATP + Acetyl-CoA + HCO3- <=> ADP + Orthophosphate + Malonyl-CoA (R00742, EC 6.4.1.2). Catalysed by acetyl-CoA carboxylase, biotin carboxylase subunit: AA2016_3306; acetyl-CoA carboxylase carboxyl transferase subunit alpha: AA2016_1700; acetyl-CoA carboxylase carboxyl transferase subunit beta: AA2016_0755; acetyl-CoA carboxylase biotin carboxyl carrier protein: AA2016_3307.
(S)-Methylmalonyl-CoA => (R)-Methylmalonyl-CoA. (R)-Methylmalonyl-CoA <=> (S)-Methylmalonyl-CoA (R02765, EC 5.1.99.1). Catalysed by methylmalonyl-CoA/ethylmalonyl-CoA epimerase: AA2016_2944.
(R)-Methylmalonyl-CoA <=> Succinyl-CoA (R00833, EC 5.4.99.2). Catalysed by methylmalonyl-CoA mutase: AA2016_0824.
L-Malyl-CoA <=> Acetyl-CoA + Glyoxylate (R00473, EC 4.1.3.24). Catalysed by malyl-CoA/(S)-citramalyl-CoA lyase: AA2016_5786.
Propanoyl-CoA => L-erythro-3-Methylmalyl-CoA. Propanoyl-CoA + Glyoxylate <=> L-erythro-3-Methylmalyl-CoA (R00934, EC 4.1.3.24). Catalysed by malyl-CoA/(S)-citramalyl-CoA lyase: AA2016_5786.
(3S)-Citramalyl-CoA <=> Acetyl-CoA + Pyruvate (R00237, EC 4.1.3.25). Catalysed by malyl-CoA/(S)-citramalyl-CoA lyase: AA2016_5786.
Acetoacetyl-CoA => Acetyl-CoA. 2 Acetyl-CoA <=> CoA + Acetoacetyl-CoA (R00238, EC 2.3.1.9). Catalysed by acetyl-CoA C-acetyltransferase: AA2016_1358, AA2016_1497, AA2016_4724, AA2016_4785, AA2016_5325, AA2016_6395.
Formate + Tetrahydrofolate => 10-Formyltetrahydrofolate. Tetrahydrofolate + Formate + ATP <=> ADP + Orthophosphate + 10-Formyltetrahydrofolate (R00943, EC 6.3.4.3). Catalysed by formate--tetrahydrofolate ligase: AA2016_2364, AA2016_5260.
10-Formyltetrahydrofolate => 5,10-Methenyltetrahydrofolate. 5,10-Methenyltetrahydrofolate + H2O <=> 10-Formyltetrahydrofolate + H+ (R01655, EC 3.5.4.9). Catalysed by methylenetetrahydrofolate dehydrogenase (NADP+) / methenyltetrahydrofolate cyclohydrolase: AA2016_5145, AA2016_5213, AA2016_5259.
5,10-Methenyltetrahydrofolate => 5,10-Methylenetetrahydrofolate. 5,10-Methylenetetrahydrofolate + NADP+ <=> 5,10-Methenyltetrahydrofolate + NADPH (R01220, EC 1.5.1.5). Catalysed by methylenetetrahydrofolate dehydrogenase (NADP+) / methenyltetrahydrofolate cyclohydrolase: AA2016_5145, AA2016_5213, AA2016_5259.
5,10-Methylenetetrahydrofolate => 5-Methyltetrahydrofolate. 5-Methyltetrahydrofolate + NAD+ <=> 5,10-Methylenetetrahydrofolate + NADH + H+ (R07168, EC 1.5.1.54). Catalysed by methylenetetrahydrofolate reductase (NADH): AA2016_2647, AA2016_2783, AA2016_3012, AA2016_4095.
Acetate => Acetyl-CoA. ATP + Acetate + CoA <=> AMP + Diphosphate + Acetyl-CoA (R00235, EC 6.2.1.1). Catalysed by acetyl-CoA synthetase: AA2016_1267, AA2016_1778.

This pathway is Carbon fixation pathways in prokaryotes - Aminobacter aminovorans.
KEGG pathway aak00720
Class: Metabolism > Energy metabolism

Carbon fixation is an important pathway for autotrophs living in various environments. Plants and cyanobacteria fix CO2 as organic compounds using solar energy mainly by the reductive pentose phosphate cycle (also called Calvin cycle, Calvin-Benson cycle, or Calvin-Benson-Bassham cycle). There are, at least, five additional carbon fixation pathways known to exist in autotrophic bacteria and archaea, which differ in reducing compounds, energy source, and oxygen sensitivity of enzymes. (i) The reductive citric acid cycle (Arnon-Buchanan cycle) is found in microaerophiles and anaerobes, such as green sulfur bacteria. In one complete turn of this cycle, four molecules of CO2 are fixed by the enzymes that are sensitive to oxygen, resulting in the production of one molecule of oxaloacetate, which is itself an intermediate of the cycle. (ii) The reductive acetyl-CoA pathway (Wood-Ljungdahl pathway) is found in strictly anaerobic bacteria and archaea (Proteobacteria, Planctomycetes, Spirochaetes, and Euryarchaeota), some of which are methane-forming. A bifunctional enzyme, carbon monoxide dehydrogenase/acetyl-CoA synthase, catalyzes the reactions from CO2 to CO and from CO2 to a methyl group, and then to generate acetyl-CoA. (iii) The 3-hydroxypropionate bicycle is found in some green non-sulphur bacteria of the family Chloroflexaceae. In one complete turn of this bicycle, three molecules of bicarbonate are converted into one molecule of pyruvate. In addition, this bicycle provides the secondary benefit of useful intermediates for biosynthesis: acetyl-CoA, glyoxylate, and succinyl-CoA. (iv) The hydroxypropionate-hydroxybutyrate cycle is found in aerobic Crenarchaeota, Acidianus, Metallosphaera, and Sulfolobales. Some of the intermediates and the carboxylation reactions are the same as in the 3-hydroxypropionate bicycle. One complete turn of this cycle generates two molecules of acetyl-CoA, one of which is reutilized in the the cycle and the other is removed for cell material biosynthesis. (v) The dicarboxylate-hydroxybutyrate cycle was named after its intermediates: succinate (a kind of dicarboxylate) and hydroxybutyrate. This cycle has been found only in Ignicoccus hospitals, a strictly anaerobic hyperthermophilic archaea. Recent genome study suggests that this cycle may exist in Desulfurococcales (to which Ignicoccus belongs) and Thermoproteales (a taxon close to the origin of archaea). The first half of the cycle, from acetyl-CoA to succinate-CoA, corresponds to the reductive citric acid cycle and the latter half of the cycle, from succinate-CoA to two molecules of acetyl-CoA, corresponds to the hydroxypropionate-hydroxybutyrate cycle.

## Modules complete in this genome
Phosphate acetyltransferase-acetate kinase pathway, acetyl-CoA => acetate (M00579)
